Organism: Neogobius melanostomus. Proteins placed by automatic annotation (unreviewed entries).

Member: aldose 1-epimerase (EC 5.1.3.3). Genes: ENSNMLG00000009488.1 (A0A8C6T2W0)
  alpha-D-glucose = beta-D-glucose [RHEA:10264]
  alpha-D-galactose = beta-D-galactose [RHEA:28675]
Member: hexokinase (EC 2.7.1.1); glucokinase (EC 2.7.1.2). Genes: ENSNMLG00000006290.1 (A0A8C6U2I3)
  D-glucose + ATP = D-glucose 6-phosphate + ADP + H(+) [RHEA:17825]
  a D-hexose + ATP = a D-hexose 6-phosphate + ADP + H(+) [RHEA:22740]
Member: hexokinase (EC 2.7.1.1); glucokinase (EC 2.7.1.2). Genes: ENSNMLG00000003322.1 (A0A8C6SF88), ENSNMLG00000008000.1 (A0A8C6TI74), ENSNMLG00000006290.1 (A0A8C6U462)
  D-glucose + ATP = D-glucose 6-phosphate + ADP + H(+) [RHEA:17825]
  a D-hexose + ATP = a D-hexose 6-phosphate + ADP + H(+) [RHEA:22740]
  D-fructose + ATP = D-fructose 6-phosphate + ADP + H(+) [RHEA:16125]

Pathway: hexose metabolism (carbohydrate metabolism) in Neogobius melanostomus.
